One subsystem of 293424.7 (emmamglass/bacterialvaginosis_interactions), a genome-scale metabolic model of uncultured Gardnerella sp.: 4 reactions and 2 genes.
The model file names no subsystems; reactions are grouped by the subsystem or pathway that their identifiers have in BiGG, VMH, KEGG or MetaCyc, so a group may be only a fragment of its pathway.
Identifiers like gvg:HMPREF0421_20336 are KEGG genes, often of other species, which seem to stand in for this genome's matching genes.

reaction | equation | compartment | EC | gene rule | PMID
PYRIDOXINE-4-DEHYDROGENASE-RXN | Pyridoxol + NADP <=> Pyridoxal + NADPH + H+ | cytosol | 1.1.1.65 | gvg:HMPREF0421_20336 | -
ATP:pyridoxal 5'-phosphotransferase | ATP + Pyridoxal <=> Pyridoxal phosphate + ADP + H+ | cytosol | 2.7.1.35 | - | -
O-Phospho-4-hydroxy-L-threonine phospho-lyase (adding water) | 4-(Phosphonooxy)-threonine + H2O => 4-Hydroxy-L-threonine + Phosphate | cytosol | 4.2.3.1 | gva:HMPREF0424_1019 | -
Pyridoxal 5-Phosphate Synthase | L-Glutamine + Glyceraldehyde3-phosphate + D-Ribulose5-phosphate => 3 H2O + Phosphate + Pyridoxal phosphate + L-Glutamate + H+ | cytosol | - | - | -

Subsystem: Vitamin B6 metabolism